biotin biosynthesis II in Penicillium nalgiovense
Subsystem of Pnalgiovense (Penicillium-GEMs), a genome-scale metabolic model of Penicillium nalgiovense. It holds 3 reactions and 2 genes.
The model file names no subsystems; reactions are grouped by the subsystem or pathway that their identifiers have in BiGG, VMH, KEGG or MetaCyc, so a group may be only a fragment of its pathway.

1. no name ENZRXN-16961 (6-CARBOXYHEXANOATE--COA-LIGASE-RXN)
   CoA + ATP + pimelate boundary -> diphosphate + pimeloyl-CoA + AMP  (CCO-CYTOSOL)

2. no name 7KAPSYN-ENZRXN (7KAPSYN-RXN)
   L-alanine + H+ + pimeloyl-CoA -> 8-amino-7-oxononanoate + CO2 + CoA  (CCO-CYTOSOL)
   Genes: PENSP3T00000002229

3. no name ENZRXN8J2-2535 (RXN-14930)
   L-lysine + 8-amino-7-oxononanoate -> 7,8-diaminopelargonate + (S)-2-amino-6-oxohexanoate  (CCO-CYTOSOL)
   Genes: PENSP3T00000009449

Genes: PENSP3T00000009449, PENSP3T00000002229